# Multi-process regulation > phosphatidylinositol and inositol phosphate system > degradation > phosphoinositide 3-phosphatase (PTEN)

Organism: Digitaria exilis
Source: MapMan bin assignment (PLAZA 5.0)

Genes assigned to this bin (2):
- Dexi2A01G0027450
- Dexi2B01G0026040

Identifier: 27.5.2.5
Parent bin: Multi-process regulation > phosphatidylinositol and inositol phosphate system > degradation
